Pyruvate metabolism - Glycocaulis alkaliphilus
KEGG pathway gak00620
Organism: Glycocaulis alkaliphilus (Prokaryotes > Bacteria > Alphaproteobacteria > Glycocaulis)
Projected from a reference pathway through KEGG orthologs, so not all of it need apply to this organism.
Only part of this genome's gene assignments is listed here.
Class: Metabolism > Carbohydrate metabolism

[Pyruvate oxidation, pyruvate => acetyl-CoA (module M00307, complete in this genome)]
1) Pyruvate + Thiamin diphosphate => 2-(alpha-Hydroxyethyl)thiamine diphosphate. Pyruvate + Thiamin diphosphate <=> 2-(alpha-Hydroxyethyl)thiamine diphosphate + CO2 (R00014, EC 1.2.4.1). Catalysed by pyruvate dehydrogenase E1 component subunit alpha: X907_1741; pyruvate dehydrogenase E1 component subunit beta: X907_1739.
2) 2-(alpha-Hydroxyethyl)thiamine diphosphate + Enzyme N6-(lipoyl)lysine <=> [Dihydrolipoyllysine-residue acetyltransferase] S-acetyldihydrolipoyllysine + Thiamin diphosphate (R03270, EC 1.2.4.1). Catalysed by pyruvate dehydrogenase E1 component subunit alpha: X907_1741; pyruvate dehydrogenase E1 component subunit beta: X907_1739.
3) [Dihydrolipoyllysine-residue acetyltransferase] S-acetyldihydrolipoyllysine <=> Acetyl-CoA + Enzyme N6-(dihydrolipoyl)lysine. Acetyl-CoA + Enzyme N6-(dihydrolipoyl)lysine <=> CoA + [Dihydrolipoyllysine-residue acetyltransferase] S-acetyldihydrolipoyllysine (R02569, EC 2.3.1.12). Catalysed by pyruvate dehydrogenase E2 component (dihydrolipoyllysine-residue acetyltransferase): X907_1737.
- Alternative to steps 1-3: Pyruvate => Acetyl-CoA. Pyruvate + CoA + NAD+ <=> Acetyl-CoA + CO2 + NADH + H+ (R00209, EC 1.2.1.104). Catalysed by pyruvate dehydrogenase E1 component subunit alpha: X907_1741; pyruvate dehydrogenase E1 component subunit beta: X907_1739; dihydrolipoyl dehydrogenase: X907_1735, X907_2526, X907_2802; pyruvate dehydrogenase E2 component (dihydrolipoyllysine-residue acetyltransferase): X907_1737.
4) Enzyme N6-(dihydrolipoyl)lysine <=> Enzyme N6-(lipoyl)lysine. Enzyme N6-(dihydrolipoyl)lysine + NAD+ <=> Enzyme N6-(lipoyl)lysine + NADH + H+ (R07618, EC 1.8.1.4). Catalysed by dihydrolipoyl dehydrogenase: X907_1735, X907_2526, X907_2802.

[CAM (Crassulacean acid metabolism), dark (module M00168, complete in this genome)]
1) Phosphoenolpyruvate + CO2 => Oxaloacetate. Orthophosphate + Oxaloacetate <=> H2O + Phosphoenolpyruvate + CO2 (R00345, EC 4.1.1.31). Catalysed by phosphoenolpyruvate carboxylase: X907_2608.
2) Oxaloacetate <=> (S)-Malate. (S)-Malate + NAD+ <=> Oxaloacetate + NADH + H+ (R00342, EC 1.1.1.37). Catalysed by malate dehydrogenase: X907_0024.

[CAM (Crassulacean acid metabolism), light (module M00169, complete in this genome)]
1) (S)-Malate <=> Pyruvate + CO2. (S)-Malate + NADP+ <=> Pyruvate + CO2 + NADPH + H+ (R00216, EC 1.1.1.40). Catalysed by malate dehydrogenase (oxaloacetate-decarboxylating)(NADP+): X907_0111, X907_1710.
2) Pyruvate <=> Phosphoenolpyruvate. ATP + Pyruvate + Orthophosphate <=> AMP + Phosphoenolpyruvate + Diphosphate (R00206, EC 2.7.9.1). Catalysed by pyruvate, orthophosphate dikinase: X907_1965.

[Further reactions]
- Acetyl phosphate <=> Acetate. ATP + Acetate <=> ADP + Acetyl phosphate (R00315, EC 2.7.2.1). Catalysed by acetate kinase: X907_1612.
- Acetate <=> Acetyl adenylate. ATP + Acetate <=> Diphosphate + Acetyl adenylate (R00316, EC 6.2.1.1). Catalysed by acetyl-CoA synthetase: X907_0019.
- Acetyl adenylate <=> Acetyl-CoA. Acetyl adenylate + CoA <=> AMP + Acetyl-CoA (R00236, EC 6.2.1.1). Catalysed by acetyl-CoA synthetase: X907_0019.
- Acetyl-CoA => Acetoacetyl-CoA. 2 Acetyl-CoA <=> CoA + Acetoacetyl-CoA (R00238, EC 2.3.1.16, 2.3.1.9). Catalysed by acetyl-CoA C-acetyltransferase: X907_0700, X907_1240, X907_1241, X907_2247, X907_2368.
- Acetyl-CoA => (S)-Malate. (S)-Malate + CoA <=> Acetyl-CoA + H2O + Glyoxylate (R00472, EC 2.3.3.9). Catalysed by malate synthase: X907_2024.
- Acetyl-CoA => Malonyl-CoA. ATP + Acetyl-CoA + HCO3- <=> ADP + Orthophosphate + Malonyl-CoA (R00742, EC 6.4.1.2). Catalysed by acetyl-CoA carboxylase, biotin carboxylase subunit: X907_1948; acetyl-CoA carboxylase carboxyl transferase subunit alpha: X907_2692; acetyl-CoA carboxylase carboxyl transferase subunit beta: X907_2829; acetyl-CoA carboxylase biotin carboxyl carrier protein: X907_1947.
- Acetyl-CoA => alpha-Isopropylmalate. alpha-Isopropylmalate + CoA <=> Acetyl-CoA + 3-Methyl-2-oxobutanoic acid + H2O (R01213, EC 2.3.3.13). Catalysed by 2-isopropylmalate synthase: X907_0309.
- Oxaloacetate <=> Phosphoenolpyruvate. ATP + Oxaloacetate <=> ADP + Phosphoenolpyruvate + CO2 (R00341, EC 4.1.1.49). Catalysed by phosphoenolpyruvate carboxykinase (ATP): X907_2147.
- (S)-Malate <=> Fumarate. (S)-Malate <=> Fumarate + H2O (R01082, EC 4.2.1.2). Catalysed by fumarate hydratase, class II: X907_1333.
- Ethanol <=> Acetaldehyde. Ethanol + NADP+ <=> Acetaldehyde + NADPH + H+ (R00746, EC 1.1.1.2). Catalysed by alcohol/geraniol dehydrogenase (NADP+): X907_2278.
- Acetaldehyde <=> Acetate. Acetaldehyde + NAD+ + H2O <=> Acetate + NADH + H+ (R00710, EC 1.2.1.3). Catalysed by aldehyde dehydrogenase (NAD+): X907_1564.
- (R)-S-Lactoylglutathione => (R)-Lactate. (R)-S-Lactoylglutathione + H2O <=> Glutathione + (R)-Lactate (R01736, EC 3.1.2.6). Catalysed by hydroxyacylglutathione hydrolase: X907_0376.
- (R)-S-Lactoylglutathione <=> Methylglyoxal. (R)-S-Lactoylglutathione <=> Glutathione + Methylglyoxal (R02530, EC 4.4.1.5). Catalysed by lactoylglutathione lyase: X907_0127.

[Modules complete in this genome]
- CAM (Crassulacean acid metabolism), dark (M00168)
- Pyruvate oxidation, pyruvate => acetyl-CoA (M00307)
- CAM (Crassulacean acid metabolism), light (M00169)
